A KEGG organism pathway
Organism: Bdellovibrio bacteriopascens (Prokaryotes > Bacteria > Bdellovibrionota > Bdellovibrio)
Genes are placed on KEGG's reference pathway by orthology. The organism may not use every step.
Only part of this genome's gene assignments is listed here.

## Genes
* ligD (QJS83_17150): bifunctional non-homologous end joining protein LigD [K01971; EC 6.5.1.1]

This pathway is Non-homologous end-joining - Bdellovibrio bacteriopascens.
KEGG pathway bdv03450
Class: Genetic Information Processing > Replication and repair
